L-serine biosynthesis I in Ectocarpus subulatus
Subsystem of phaeogem Ectocarpus subulatus, a genome-scale metabolic model of Ectocarpus subulatus. It holds 3 reactions and 8 genes.

- 3-phospho-D-glycerate + NAD+ ⇌ H+ + 3-phosphooxypyruvate + NADH in the cytosol. 3-Phospho-D-glycerate:NAD+ 2-oxidoreductase, encoded by (EsuBft5679_4 and EsuBft111_14) or (EsuBft77_31) or (EsuBft1180_3) or (EsuBft111_14) or (EsuBft5679_3) or (EsuBft5679_2) or (EsuBft5679_4).
- O-phospho-L-serine + 2-oxoglutarate ⇌ L-glutamate + 3-phosphooxypyruvate in the cytosol. O-phospho-L-serine:2-oxoglutarate aminotransferase, encoded by (EsuBft5679_4 and EsuBft111_14) or (EsuBft5679_4) or (EsuBft111_14) or (EsuBft5679_3).
- O-phospho-L-serine + H2O → L-serine + phosphate in the cytosol. L-O-Phosphoserine phosphohydrolase, encoded by (EsuBft526_7) or (EsuBft526_8).